A KEGG organism pathway
Organism: Candidatus Sodalis pierantonii (Prokaryotes > Bacteria > Enterobacteria > Sodalis)
Derived from the reference map by orthology, which does not show that the pathway is active here.

## Reaction sequence 1
1. UDP-glucose => UDP-glucuronate. UDP-glucose + H2O + 2 NAD+ <=> UDP-glucuronate + 2 NADH + 2 H+ (R00286, EC 1.1.1.22). Catalysed by UDPglucose 6-dehydrogenase: udg (SOPEG_1450).
2. UDP-glucuronate => UDP-L-Ara4O. UDP-glucuronate + NAD+ <=> UDP-L-Ara4O + CO2 + NADH + H+ (R07658, EC 1.1.1.305). Catalysed by UDP-4-amino-4-deoxy-L-arabinose formyltransferase / UDP-glucuronic acid dehydrogenase (UDP-4-keto-hexauronic acid decarboxylating): arnA (SOPEG_3209).
3. UDP-L-Ara4O => UDP-L-Ara4N. UDP-L-Ara4O + L-Glutamate <=> UDP-L-Ara4N + 2-Oxoglutarate (R07659, EC 2.6.1.87). Catalysed by UDP-4-amino-4-deoxy-L-arabinose-oxoglutarate aminotransferase: arnB (SOPEG_3207).
4. UDP-L-Ara4N => UDP-L-Ara4FN. 10-Formyltetrahydrofolate + UDP-L-Ara4N <=> Tetrahydrofolate + UDP-L-Ara4FN (R07660, EC 2.1.2.13). Catalysed by UDP-4-amino-4-deoxy-L-arabinose formyltransferase / UDP-glucuronic acid dehydrogenase (UDP-4-keto-hexauronic acid decarboxylating): arnA.
5. UDP-L-Ara4FN => Undecaprenyl phosphate alpha-L-Ara4FN. UDP-L-Ara4FN + di-trans,poly-cis-Undecaprenyl phosphate <=> Undecaprenyl phosphate alpha-L-Ara4FN + UDP (R07661, EC 2.4.2.53). Catalysed by undecaprenyl-phosphate 4-deoxy-4-formamido-L-arabinose transferase: arnC (SOPEG_3208).
6. Undecaprenyl phosphate alpha-L-Ara4FN => Undecaprenyl phosphate alpha-L-Ara4N. Undecaprenyl phosphate alpha-L-Ara4FN + H2O <=> Undecaprenyl phosphate alpha-L-Ara4N + Formate (R07662, EC 3.5.1.-). Catalysed by undecaprenyl phosphate-alpha-L-ara4FN deformylase: arnD (SOPEG_3210).

## Reaction sequence 2
1. Sedoheptulose 7-phosphate <=> D-glycero-beta-D-manno-Heptose 7-phosphate (R05645, EC 5.3.1.28). Catalysed by D-sedoheptulose 7-phosphate isomerase: gmhA (SOPEG_0774).
2. D-glycero-beta-D-manno-Heptose 7-phosphate => D-glycero-beta-D-manno-Heptose 1,7-bisphosphate. ATP + D-glycero-beta-D-manno-Heptose 7-phosphate <=> ADP + D-glycero-beta-D-manno-Heptose 1,7-bisphosphate (R05646, EC 2.7.1.167). Catalysed by D-beta-D-heptose 7-phosphate kinase / D-beta-D-heptose 1-phosphate adenosyltransferase: rfaE (SOPEG_1173).
3. D-glycero-beta-D-manno-Heptose 1,7-bisphosphate => D-glycero-beta-D-manno-Heptose 1-phosphate. D-glycero-beta-D-manno-Heptose 1,7-bisphosphate + H2O <=> D-glycero-beta-D-manno-Heptose 1-phosphate + Orthophosphate (R05647, EC 3.1.3.82). Catalysed by D-glycero-D-manno-heptose 1,7-bisphosphate phosphatase: gmhB (SOPEG_3366).
4. D-glycero-beta-D-manno-Heptose 1-phosphate => ADP-D-glycero-beta-D-manno-heptose. ATP + D-glycero-beta-D-manno-Heptose 1-phosphate <=> Diphosphate + ADP-D-glycero-beta-D-manno-heptose (R05644, EC 2.7.7.70). Catalysed by D-beta-D-heptose 7-phosphate kinase / D-beta-D-heptose 1-phosphate adenosyltransferase: rfaE.
5. ADP-D-glycero-beta-D-manno-heptose <=> ADP-L-glycero-beta-D-manno-heptose (R05176, EC 5.1.3.20). Catalysed by ADP-L-glycero-D-manno-heptose 6-epimerase: rfaD (SOPEG_0889).

## Reaction sequence 3
1. D-Ribulose 5-phosphate <=> D-Arabinose 5-phosphate. D-Arabinose 5-phosphate <=> D-Ribulose 5-phosphate (R01530, EC 5.3.1.13). Catalysed by arabinose-5-phosphate isomerase: kdsD (SOPEG_0161).
2. D-Arabinose 5-phosphate => 3-Deoxy-D-manno-octulosonate 8-phosphate. 3-Deoxy-D-manno-octulosonate 8-phosphate + Orthophosphate <=> Phosphoenolpyruvate + D-Arabinose 5-phosphate + H2O (R03254, EC 2.5.1.55). Catalysed by 2-dehydro-3-deoxyphosphooctonate aldolase (KDO 8-P synthase): kdsA (SOPEG_2477).
3. 3-Deoxy-D-manno-octulosonate 8-phosphate => 3-Deoxy-D-manno-octulosonate. 3-Deoxy-D-manno-octulosonate 8-phosphate + H2O <=> 3-Deoxy-D-manno-octulosonate + Orthophosphate (R03350, EC 3.1.3.45). Catalysed by 3-deoxy-D-manno-octulosonate 8-phosphate phosphatase (KDO 8-P phosphatase): kdsC (SOPEG_0111).
4. 3-Deoxy-D-manno-octulosonate => CMP-3-deoxy-D-manno-octulosonate. CTP + 3-Deoxy-D-manno-octulosonate <=> Diphosphate + CMP-3-deoxy-D-manno-octulosonate (R03351, EC 2.7.7.38). Catalysed by 3-deoxy-manno-octulosonate cytidylyltransferase (CMP-KDO synthetase): kdsB (SOPEG_2663).

## Reaction sequence 4
1. D-Glucose 1-phosphate => dTDP-glucose. dTTP + D-Glucose 1-phosphate <=> Diphosphate + dTDP-glucose (R02328, EC 2.7.7.24). Catalysed by glucose-1-phosphate thymidylyltransferase: rffH (SOPEG_0378).
2. dTDP-glucose => dTDP-4-oxo-6-deoxy-D-glucose. dTDP-glucose <=> dTDP-4-oxo-6-deoxy-D-glucose + H2O (R06513, EC 4.2.1.46). Catalysed by dTDP-glucose 4,6-dehydratase: rffG (SOPEG_0379).
3. dTDP-4-oxo-6-deoxy-D-glucose => dTDP-4-amino-4,6-dideoxy-D-galactose. dTDP-4-amino-4,6-dideoxy-D-galactose + 2-Oxoglutarate <=> dTDP-4-oxo-6-deoxy-D-glucose + L-Glutamate (R04438, EC 2.6.1.59). Catalysed by dTDP-4-amino-4,6-dideoxygalactose transaminase: rffA (SOPEG_0376).
4. dTDP-4-amino-4,6-dideoxy-D-galactose => dTDP-4-acetamido-4,6-dideoxy-alpha-D-galactose. Acetyl-CoA + dTDP-4-amino-4,6-dideoxy-D-galactose <=> CoA + dTDP-4-acetamido-4,6-dideoxy-alpha-D-galactose (R10142, EC 2.3.1.210). Catalysed by dTDP-4-amino-4,6-dideoxy-D-galactose acyltransferase: rffC (SOPEG_0377).

## Reaction sequence 5
1. UDP-N-acetyl-alpha-D-glucosamine <=> UDP-N-acetyl-D-mannosamine (R00420, EC 5.1.3.14). Catalysed by UDP-N-acetylglucosamine 2-epimerase (non-hydrolysing): rffE (SOPEG_0381).
2. UDP-N-acetyl-D-mannosamine => UDP-N-acetyl-D-mannosaminouronate. UDP-N-acetyl-D-mannosamine + 2 NAD+ + H2O <=> UDP-N-acetyl-D-mannosaminouronate + 2 NADH + 2 H+ (R03317, EC 1.1.1.336). Catalysed by UDP-N-acetyl-D-mannosaminuronic acid dehydrogenase: rffD (SOPEG_0380).

## Reaction sequence 6 (genes listed for only part of it)
1. Sedoheptulose 7-phosphate <=> D-glycero-alpha-D-manno-Heptose 7-phosphate (R09769, EC 5.3.1.28). Catalysed by D-sedoheptulose 7-phosphate isomerase: gmhA.
2. D-glycero-alpha-D-manno-Heptose 7-phosphate => D-glycero-alpha-D-manno-Heptose 1,7-bisphosphate. Reaction R09770. No gene is listed for this step.
3. D-glycero-alpha-D-manno-Heptose 1,7-bisphosphate => D-glycero-alpha-D-manno-Heptose 1-phosphate. D-glycero-alpha-D-manno-Heptose 1,7-bisphosphate + H2O <=> D-glycero-alpha-D-manno-Heptose 1-phosphate + Orthophosphate (R09771, EC 3.1.3.83). Catalysed by D-glycero-D-manno-heptose 1,7-bisphosphate phosphatase: gmhB.
4. D-glycero-alpha-D-manno-Heptose 1-phosphate => GDP-D-glycero-alpha-D-manno-heptose. Reaction R09772. No gene is listed for this step.

## Further reactions
- D-Mannose 1-phosphate <=> GDP-mannose. GTP + D-Mannose 1-phosphate <=> Diphosphate + GDP-mannose (R00885, EC 2.7.7.13). Catalysed by mannose-1-phosphate guanylyltransferase: cpsB (SOPEG_1952).
- D-Glucose 1-phosphate <=> UDP-glucose. UTP + D-Glucose 1-phosphate <=> Diphosphate + UDP-glucose (R00289, EC 2.7.7.9). Catalysed by UTP--glucose-1-phosphate uridylyltransferase: galU (SOPEG_1451).
- N-Acetyl-alpha-D-glucosamine 1-phosphate => UDP-N-acetyl-alpha-D-glucosamine. UTP + N-Acetyl-alpha-D-glucosamine 1-phosphate <=> Diphosphate + UDP-N-acetyl-alpha-D-glucosamine (R00416, EC 2.7.7.23). Catalysed by bifunctional UDP-N-acetylglucosamine pyrophosphorylase / glucosamine-1-phosphate N-acetyltransferase: glmU (SOPEG_0016).

## Compounds on the reference map, across all species
UDP-glucose; UDP-N-acetyl-alpha-D-glucosamine; UDP-alpha-D-galactose; D-Fructose 6-phosphate; GDP-mannose; D-Glucose 1-phosphate; CMP-N-acetylneuraminate; UDP-glucuronate; UDP-N-acetyl-D-galactosamine; N-Acetylneuraminate; D-Mannose 6-phosphate; GDP-L-fucose; CDP-glucose; UDP-D-galacturonate; D-Mannose 1-phosphate; N-Acetyl-D-mannosamine; dTDP-4-dehydro-beta-L-rhamnose; dTDP-glucose; UDP-N-acetyl-D-mannosamine; CDP-4-dehydro-6-deoxy-D-glucose; GDP-4-dehydro-6-deoxy-D-mannose; CDP-abequose; UDP-L-iduronate; GDP-6-deoxy-D-talose; GDP-6-deoxy-D-mannose; dTDP-6-deoxy-beta-L-talose; dTDP-L-rhamnose; CDP-3,6-dideoxy-D-glucose; CDP-3,6-dideoxy-D-mannose; UDP-alpha-D-galactofuranose; dTDP-4-amino-4,6-dideoxy-D-glucose; CDP-4-dehydro-3,6-dideoxy-D-glucose; dTDP-4-amino-4,6-dideoxy-D-galactose; N-Acetyl-alpha-D-glucosamine 1-phosphate; UDP-N-acetyl-2-amino-2-deoxy-D-glucuronate; UDP-2-acetamido-4-dehydro-2,6-dideoxyglucose; UDP-2-acetamido-4-amino-2,4,6-trideoxy-alpha-D-glucose; dTDP-4-acetamido-4,6-dideoxy-D-glucose; UDP-N-acetyl-D-mannosaminouronate; dTDP-D-fucose; dTDP-4-oxo-6-deoxy-D-glucose; dTDP-3-oxo-6-deoxy-D-glucose; dTDP-3-amino-3,6-dideoxy-D-glucose; UDP-N-acetyl-D-galactosaminuronic acid; CDP-4-dehydro-3,6-dideoxy-D-glucose epimer; CDP-ascarylose; UDP-2,3-diacetamido-2,3-dideoxy-alpha-D-glucuronate; UDP-2,3-diacetamido-2,3-dideoxy-alpha-D-mannuronate; UDP-2-acetamido-2,6-dideoxy-beta-L-arabino-hexos-4-ulose; dTDP-3-amino-3,6-dideoxy-alpha-D-galactopyranose; dTDP-3-dehydro-6-deoxy-alpha-D-galactopyranose; UDP-4-amino-4,6-dideoxy-N-acetyl-beta-L-altrosamine; UDP-2,4-bis(acetamido)-2,4,6-trideoxy-beta-L-altropyranose; 2,4-Bis(acetamido)-2,4,6-trideoxy-beta-L-altropyranose; Pseudaminic acid; CMP-pseudaminic acid; dTDP-3-acetamido-3,6-dideoxy-alpha-D-galactopyranose; UDP-2-acetamido-3-amino-2,3-dideoxy-alpha-D-glucuronate; UDP-2-acetamido-2-deoxy-alpha-D-ribo-hex-3-uluronate; dTDP-4-acetamido-4,6-dideoxy-alpha-D-galactose; GDP-4-dehydro-3,6-dideoxy-alpha-D-mannose; GDP-beta-L-colitose; GDP-4-amino-4,6-dideoxy-alpha-D-mannose; GDP-4-acetamido-4,6-dideoxy-alpha-D-mannose; dTDP-alpha-D-fucofuranose; UDP-2-acetamido-2,6-dideoxy-beta-L-talose; UDP-2-acetamido-2,6-dideoxy-beta-L-lyxo-4-hexulose; UDP-N-acetyl-beta-L-fucosamine; UDP-2-acetamido-2-deoxy-alpha-D-galacturonamide; UDP-2,3-dideoxy-2-acetamido-3-acetamidino-alpha-D-mannuronic acid; UDP-2-acetamido-4-(D-alanylamino)-2,4,6-trideoxy-alpha-D-glucopyranose; UDP-2-acetamido-4-(D-alanylamino)-2,4,6-trideoxy-alpha-D-mannopyranose; 2-Acetamido-4-(D-alanylamino)-2,4,6-trideoxy-D-mannopyranose; 5-N-Acetyl-7-N-(D-alanyl)-legionaminic acid; CMP-5-N-acetyl-7-N-(D-alanyl)-legionaminic acid; UDP-2,4-diacetamido-2,4,6-trideoxy-beta-L-idose; UDP-2,4-diacetamido-2,4,6-trideoxy-beta-L-gulose; 2,4-Diacetamido-2,4,6-trideoxy-beta-L-gulose; 5,7-Diacetamido-3,5,7,9-tetradeoxy-L-glycero-D-galacto-non-2-ulosonic acid; CMP-5,7-diacetamido-3,5,7,9-tetradeoxy-L-glycero-D-galacto-non-2-ulosonic acid; dTDP-3-acetamido-3,6-dideoxy-alpha-D-glucose; UDP-2-acetamido-2,6-dideoxy-beta-L-mannose; UDP-2-acetamido-2,6-dideoxy-beta-L-glucose; UDP-2-acetamido-2,6-dideoxy-alpha-D-galactose; UDP-2-acetamido-2,6-dideoxy-alpha-D-glucose; UDP-2,6-dideoxy-2-acetamidino-beta-L-galactose; UDP-4-amino-4,6-dideoxy-N-acetyl-beta-L-idosamine; GDP-N-formyl-alpha-D-perosamine; UDP-2-acetamido-4-amino-2,4,6-trideoxy-D-galactose; UDP-2-acetamido-2-deoxy-L-altruronic acid

The pathway described above: O-Antigen nucleotide sugar biosynthesis - Candidatus Sodalis pierantonii
KEGG pathway pes00541
Class: Metabolism > Glycan biosynthesis and metabolism

The O-antigen is a repetitive glycan polymer with a repeat unit of two to six sugar residues, and comprises the outermost and immunogenic domain of the lipopolysaccharide (map00540). Most of the sugar residues are derived from nucleotide sugars and the genes for their biosynthesis seem to be well conserved among Gram-negative bacterial species. They include UDP-sugars synthesized from Glc-1P via UDP-Glc or from GlcNAc-1P via UDP-GlcNAc, GDP-sugars synthesized from Fru-6P via GDP-Man, and dTDP-sugars and CDP-sugars synthesized from Glc-1P via dTDP-Glc and CDP-Glc, respectively. CMP-sugars are also synthesized from UDP-GlcNAc. The O-antigen nucleotide sugar biosynthesis genes often form gene clusters with glycosyltransferase genes and other processing genes such as for translocation and polymerization.

## Modules complete in this genome
- CMP-KDO biosynthesis, ribulose-5P => CMP-KDO (M00063)
- ADP-LDmanHep biosynthesis, sedoheptulose-7P => ADP-LDmanHep (M00064)
- Und-P-alpha-L-Ara4N biosynthesis, UDP-Glc => UDP-L-Ara4FN => Und-P-alpha-L-Ara4N (M00761)
- UDP-ManNAcA biosynthesis, UDP-GlcNAc => UDP-ManNAcA (M01014)
- dTDP-D-Fuc4NAc biosynthesis, Glc-1P => dTDP-D-Fuc4NAc (M01025)

## Related pathways
- Amino sugar and nucleotide sugar metabolism
